superpathway of sucrose and starch metabolism I (non-photosynthetic tissue)

Organism: Zea mays Oh43
Source: MaizeGDB_E2P2_Oh43 E2P2 pathway table (computationally predicted pathway/genome database)

Reaction steps:
1. α-D-glucose 6-phosphate <=> β-D-glucose 6-phosphate (EC 5.1.3.15; GLUCOSE-6-PHOSPHATE-1-EPIMERASE-RXN; spontaneous)
   enzyme: glucose-6-phosphate 1-epimerase, encoded by Zm00039ab068080, Zm00039ab159720, Zm00039ab180260, Zm00039ab211590, Zm00039ab302200, Zm00039ab316310, Zm00039ab423560
2. UDP-α-D-glucose + diphosphate <=> α-D-glucopyranose 1-phosphate + UTP + H+ (EC 2.7.7.64, 2.7.7.9; GLUC1PURIDYLTRANS-RXN)
   enzyme: UTP-monosaccharide-1-phosphate uridylyltransferase, encoded by Zm00039ab231560, Zm00039ab242010, Zm00039ab242020, Zm00039ab277910
[starch biosynthesis]
3. β-D-fructofuranose 6-phosphate <=> α-D-glucose 6-phosphate (EC 5.3.1.9; PGLUCISOM-RXN)
   enzyme: glucose-6-phosphate isomerase, encoded by Zm00039ab059740, Zm00039ab101370, Zm00039ab322150
4. D-glucopyranose 6-phosphate <=> α-D-glucopyranose 1-phosphate (EC 5.4.2.2; PHOSPHOGLUCMUT-RXN)
   enzyme: phosphoglucomutase (alpha-D-glucose-1,6-bisphosphate-dependent), encoded by Zm00039ab037780, Zm00039ab055560, Zm00039ab110850, Zm00039ab161620, Zm00039ab221100, Zm00039ab279590, Zm00039ab279650, Zm00039ab312420, Zm00039ab315150, Zm00039ab374180, Zm00039ab448110, Zm00039ab448120, Zm00039ab448130
5. H+ + α-D-glucopyranose 1-phosphate + ATP => ADP-α-D-glucose + diphosphate (EC 2.7.7.27; GLUC1PADENYLTRANS-RXN)
   enzyme: glucose-1-phosphate adenylyltransferase, encoded by Zm00039ab043550, Zm00039ab056850, Zm00039ab098030, Zm00039ab160900, Zm00039ab178690, Zm00039ab190010, Zm00039ab208860, Zm00039ab284480, Zm00039ab303010, Zm00039ab310080, Zm00039ab399980, Zm00039ab413490
6. ADP-α-D-glucose + a (1→4)-α-D-glucan => ADP + a (1→4)-α-D-glucan (EC 2.4.1.21; GLYCOGENSYN-RXN)
   enzyme: starch synthase, encoded by Zm00039ab070330, Zm00039ab162850, Zm00039ab195900, Zm00039ab198690, Zm00039ab217010, Zm00039ab227640, Zm00039ab259720, Zm00039ab285270, Zm00039ab361700, Zm00039ab384130, Zm00039ab422290, Zm00039ab440700
7. a (1→4)-α-D-glucan => a (1,6)-α-D-glucosyl-(1,4)-α-glucan (EC 2.4.1.18; RXN-14371)
   no enzyme is linked to this step in the database
8. n (1,6)-α-D-glucosyl-(1,4)-α-glucan + n H2O => n maltooligosaccharide + n (1,6)-α-D-glucosyl-(1,4)-α-glucan (EC 3.2.1.68; RXN-14380)
   enzyme: isoamylase, encoded by Zm00039ab067210, Zm00039ab067220, Zm00039ab086630, Zm00039ab101560, Zm00039ab164160, Zm00039ab165640, Zm00039ab165650, Zm00039ab176440, Zm00039ab182740, Zm00039ab182750, Zm00039ab242790, Zm00039ab276460, Zm00039ab293170, Zm00039ab322420, Zm00039ab331970, Zm00039ab353340, Zm00039ab395560, Zm00039ab424340, Zm00039ab424350, Zm00039ab447660
9. n (1,6)-α-D-glucosyl-(1,4)-α-glucan => n amylopectin (RXN-14374; location: chloroplast stroma)
   no enzyme is linked to this step in the database
10. ADP-α-D-glucose + n (1→4)-α-D-glucan => ADP + n α-amylose (EC 2.4.1.242; RXN-14378)
   enzyme: NDP-glucose--starch glucosyltransferase, encoded by Zm00039ab000070, Zm00039ab311590, Zm00039ab386030
   follows step 6
11. n α-amylose => n amylopectin (EC 2.4.1.18; RXN-14372)
   enzyme: 1,4-alpha-glucan branching enzyme, encoded by Zm00039ab084500, Zm00039ab208270, Zm00039ab219160, Zm00039ab233140, Zm00039ab247930, Zm00039ab277040, Zm00039ab365680, Zm00039ab380030, Zm00039ab384280, Zm00039ab431380
12. n amylopectin + α-amylose => n starch (RXN-14373)
   no enzyme is linked to this step in the database
   follows step 10, 9
[sucrose degradation III (sucrose invertase)]
13. sucrose + H2O => β-D-fructofuranose + D-glucopyranose (EC 3.2.1.26, 3.2.1.48; 3.2.1.48-RXN)
   enzyme: beta-fructofuranosidase, encoded by Zm00039ab015470, Zm00039ab067590, Zm00039ab067600, Zm00039ab067610, Zm00039ab075780, Zm00039ab084220, Zm00039ab092390, Zm00039ab132540, Zm00039ab141700, Zm00039ab149670, Zm00039ab183650, Zm00039ab184320, Zm00039ab193420, Zm00039ab205330, Zm00039ab214580, Zm00039ab222230, Zm00039ab234050, Zm00039ab235370, Zm00039ab248130, Zm00039ab248640, Zm00039ab269510, Zm00039ab348030, Zm00039ab417790, Zm00039ab431520, Zm00039ab431530, Zm00039ab436790, Zm00039ab445680
14. D-glucopyranose + ATP => D-glucopyranose 6-phosphate + ADP + H+ (EC 2.7.1.1, 2.7.1.2; GLUCOKIN-RXN)
   enzyme: hexokinase, encoded by Zm00039ab077130, Zm00039ab113450, Zm00039ab121980, Zm00039ab143140, Zm00039ab155200, Zm00039ab156190, Zm00039ab289170, Zm00039ab289180, Zm00039ab290860, Zm00039ab299440, Zm00039ab361450, Zm00039ab371320, Zm00039ab390780, Zm00039ab436310
15. β-D-fructofuranose + ATP => H+ + β-D-fructofuranose 6-phosphate + ADP (EC 2.7.1.4; FRUCTOKINASE-RXN)
   enzyme: fructokinase, encoded by Zm00039ab050510, Zm00039ab146470, Zm00039ab149340, Zm00039ab266330, Zm00039ab373790, Zm00039ab380090, Zm00039ab411560
   follows step 13

Genes (132): Zm00039ab068080, Zm00039ab159720, Zm00039ab180260, Zm00039ab211590, Zm00039ab302200, Zm00039ab316310, Zm00039ab423560, Zm00039ab231560, Zm00039ab242010, Zm00039ab242020, Zm00039ab277910, Zm00039ab059740, Zm00039ab101370, Zm00039ab322150, Zm00039ab037780, Zm00039ab055560, Zm00039ab110850, Zm00039ab161620, Zm00039ab221100, Zm00039ab279590, Zm00039ab279650, Zm00039ab312420, Zm00039ab315150, Zm00039ab374180, Zm00039ab448110, Zm00039ab448120, Zm00039ab448130, Zm00039ab043550, Zm00039ab056850, Zm00039ab098030, Zm00039ab160900, Zm00039ab178690, Zm00039ab190010, Zm00039ab208860, Zm00039ab284480, Zm00039ab303010, Zm00039ab310080, Zm00039ab399980, Zm00039ab413490, Zm00039ab070330, Zm00039ab162850, Zm00039ab195900, Zm00039ab198690, Zm00039ab217010, Zm00039ab227640, Zm00039ab259720, Zm00039ab285270, Zm00039ab361700, Zm00039ab384130, Zm00039ab422290, Zm00039ab440700, Zm00039ab067210, Zm00039ab067220, Zm00039ab086630, Zm00039ab101560, Zm00039ab164160, Zm00039ab165640, Zm00039ab165650, Zm00039ab176440, Zm00039ab182740, Zm00039ab182750, Zm00039ab242790, Zm00039ab276460, Zm00039ab293170, Zm00039ab322420, Zm00039ab331970, Zm00039ab353340, Zm00039ab395560, Zm00039ab424340, Zm00039ab424350, Zm00039ab447660, Zm00039ab000070, Zm00039ab311590, Zm00039ab386030, Zm00039ab084500, Zm00039ab208270, Zm00039ab219160, Zm00039ab233140, Zm00039ab247930, Zm00039ab277040, Zm00039ab365680, Zm00039ab380030, Zm00039ab384280, Zm00039ab431380, Zm00039ab015470, Zm00039ab067590, Zm00039ab067600, Zm00039ab067610, Zm00039ab075780, Zm00039ab084220, Zm00039ab092390, Zm00039ab132540, Zm00039ab141700, Zm00039ab149670, Zm00039ab183650, Zm00039ab184320, Zm00039ab193420, Zm00039ab205330, Zm00039ab214580, Zm00039ab222230, Zm00039ab234050, Zm00039ab235370, Zm00039ab248130, Zm00039ab248640, Zm00039ab269510, Zm00039ab348030, Zm00039ab417790, Zm00039ab431520, Zm00039ab431530, Zm00039ab436790, Zm00039ab445680, Zm00039ab077130, Zm00039ab113450, Zm00039ab121980, Zm00039ab143140, Zm00039ab155200, Zm00039ab156190, Zm00039ab289170, Zm00039ab289180, Zm00039ab290860, Zm00039ab299440, Zm00039ab361450, Zm00039ab371320, Zm00039ab390780, Zm00039ab436310, Zm00039ab050510, Zm00039ab146470, Zm00039ab149340, Zm00039ab266330, Zm00039ab373790, Zm00039ab380090, Zm00039ab411560

Identifier: PWYQT-4466
Sub-pathways: starch biosynthesis; sucrose degradation III (sucrose invertase)
Evidence in the reference record: computational
